One subsystem of 16bestgem Pylaiella littoralis, a genome-scale metabolic model of Pylaiella littoralis: 3 reactions and 4 genes.

1. RXN-17523
   protoheme + 3 dioxygen + 6 a reduced ferredoxin [iron-sulfur] cluster + 8 H+ => (Z,Z)-biliverdin-IX α + Fe2+ + carbon monoxide + 6 an oxidized ferredoxin [iron-sulfur] cluster + 3 H2O  (cytosol)
   Genes: P_littoralis_Contig17_86_2

2. 15,16-dihydrobiliverdin:ferredoxin oxidoreductase
   (Z,Z)-biliverdin-IX α + 2 a reduced ferredoxin [iron-sulfur] cluster + 2 H+ => 15,16-dihydrobiliverdin + 2 an oxidized ferredoxin [iron-sulfur] cluster  (cytosol)
   Genes: (P_littoralis_Contig60_96_2) or (P_littoralis_Contig1_1_1)

3. (3Z)-phycoerythrobilin:ferredoxin oxidoreductase
   15,16-dihydrobiliverdin + 2 a reduced ferredoxin [iron-sulfur] cluster + 2 H+ => (3Z)-phycoerythrobilin + 2 an oxidized ferredoxin [iron-sulfur] cluster  (cytosol)
   Genes: P_littoralis_Contig13_115_1

Genes: P_littoralis_Contig60_96_2, P_littoralis_Contig1_1_1, P_littoralis_Contig13_115_1, P_littoralis_Contig17_86_2

Subsystem: phycourobilin biosynthesis